# Amino sugar and nucleotide sugar metabolism - Bacteroides faecium
KEGG pathway bfc00520
Organism: Bacteroides faecium (Prokaryotes > Bacteria > Bacteroidota > Bacteroides)
Derived from the reference map by orthology, which does not show that the pathway is active here.
Class: Metabolism > Carbohydrate metabolism

[GDP-Man biosynthesis, Man => GDP-Man (module M01015, complete in this genome)]
1. D-Mannose => D-Mannose 6-phosphate. ATP + D-Mannose <=> ADP + D-Mannose 6-phosphate (R01326, EC 2.7.1.1). Catalysed by hexokinase: BacF7301_24245.
2. D-Mannose 6-phosphate <=> D-Mannose 1-phosphate (R01818, EC 5.4.2.8). Catalysed by phosphomannomutase: glmM (BacF7301_09600).
3. D-Mannose 1-phosphate <=> GDP-mannose. GTP + D-Mannose 1-phosphate <=> Diphosphate + GDP-mannose (R00885, EC 2.7.7.13). Catalysed by mannose-1-phosphate guanylyltransferase: BacF7301_02550, BacF7301_20245.

[UDP-GlcA/GalA biosynthesis, UDP-Glc => UDP-GlcA => UDP-GalA (module M00999, complete in this genome)]
1. UDP-glucose => UDP-glucuronate. UDP-glucose + H2O + 2 NAD+ <=> UDP-glucuronate + 2 NADH + 2 H+ (R00286, EC 1.1.1.22). Catalysed by UDPglucose 6-dehydrogenase: BacF7301_18445, BacF7301_20010, BacF7301_21375.
2. UDP-glucuronate <=> UDP-D-galacturonate (R01385, EC 5.1.3.6). Catalysed by UDP-glucuronate 4-epimerase: BacF7301_21380.

[UDP-Galf biosynthesis, UDP-Glc => UDP-Galf (module M01004, complete in this genome)]
1. UDP-glucose <=> UDP-alpha-D-galactose (R00291, EC 5.1.3.2). Catalysed by UDP-glucose 4-epimerase: galE (BacF7301_19810).
2. UDP-alpha-D-galactose <=> UDP-alpha-D-galactofuranose (R00505, EC 5.4.99.9). Catalysed by UDP-galactopyranose mutase: glf (BacF7301_06225).

[GDP-L-Fuc biosynthesis, L-Fuc => GDP-L-Fuc (module M01001, complete in this genome)]
1. L-Fucose => L-Fucose 1-phosphate. ATP + L-Fucose <=> ADP + L-Fucose 1-phosphate (R03161, EC 2.7.1.52). Catalysed by fucokinase / fucose-1-phosphate guanylyltransferase: fkp (BacF7301_25665).
2. L-Fucose 1-phosphate <=> GDP-L-fucose. GTP + L-Fucose 1-phosphate <=> Diphosphate + GDP-L-fucose (R01951, EC 2.7.7.30). Catalysed by fucokinase / fucose-1-phosphate guanylyltransferase: fkp.

[UDP-MurNAc biosynthesis, Fru-6P => UDP-MurNAc (module M00995, partly present)]
1. D-Fructose 6-phosphate => D-Glucosamine 6-phosphate. L-Glutamine + D-Fructose 6-phosphate <=> L-Glutamate + D-Glucosamine 6-phosphate (R00768, EC 2.6.1.16). Catalysed by glutamine---fructose-6-phosphate transaminase (isomerizing): glmS (BacF7301_20365).
2. D-Glucosamine 6-phosphate <=> alpha-D-Glucosamine 1-phosphate. Reaction R02060. No gene is listed for this step.
3. alpha-D-Glucosamine 1-phosphate => N-Acetyl-alpha-D-glucosamine 1-phosphate. Reaction R05332. No gene is listed for this step.
4. N-Acetyl-alpha-D-glucosamine 1-phosphate => UDP-N-acetyl-alpha-D-glucosamine. Reaction R00416. No gene is listed for this step.
5. UDP-N-acetyl-alpha-D-glucosamine => UDP-N-acetyl-3-(1-carboxyvinyl)-D-glucosamine. Phosphoenolpyruvate + UDP-N-acetyl-alpha-D-glucosamine <=> UDP-N-acetyl-3-(1-carboxyvinyl)-D-glucosamine + Orthophosphate (R00660, EC 2.5.1.7). Catalysed by UDP-N-acetylglucosamine 1-carboxyvinyltransferase: murA (BacF7301_25115).
6. UDP-N-acetyl-3-(1-carboxyvinyl)-D-glucosamine => UDP-N-acetylmuramate. UDP-N-acetylmuramate + NAD+ <=> UDP-N-acetyl-3-(1-carboxyvinyl)-D-glucosamine + NADH + H+ (R03191, EC 1.3.1.98). Catalysed by UDP-N-acetylmuramate dehydrogenase: murB (BacF7301_21490). Alternatively: UDP-N-acetylmuramate + NADP+ <=> UDP-N-acetyl-3-(1-carboxyvinyl)-D-glucosamine + NADPH + H+ (R03192, EC 1.3.1.98). Catalysed by UDP-N-acetylmuramate dehydrogenase: murB.

[UDP-Glc biosynthesis, Glc => UDP-Glc (module M00549, partly present)]
1. alpha-D-Glucose => alpha-D-Glucose 6-phosphate. ATP + alpha-D-Glucose <=> ADP + alpha-D-Glucose 6-phosphate (R01786, EC 2.7.1.1, 2.7.1.2). Catalysed by hexokinase: BacF7301_24245; glucokinase: BacF7301_01345, BacF7301_13555.
2. alpha-D-Glucose 6-phosphate <=> D-Glucose 1-phosphate. D-Glucose 1-phosphate <=> alpha-D-Glucose 6-phosphate (R00959, EC 5.4.2.2). Catalysed by phosphoglucomutase: BacF7301_22730.
3. D-Glucose 1-phosphate <=> UDP-glucose. Reaction R00289. No gene is listed for this step.

[Further reactions]
* UDP-glucuronate => UDP-D-xylose. UDP-glucuronate <=> UDP-D-xylose + CO2 (R01384, EC 4.1.1.35). Catalysed by UDP-glucuronate decarboxylase: BacF7301_17275.
* D-Fructose 6-phosphate <=> D-Mannose 6-phosphate. D-Mannose 6-phosphate <=> D-Fructose 6-phosphate (R00772, EC 5.3.1.8). Catalysed by mannose-6-phosphate isomerase: BacF7301_15630.
* alpha-D-Galactose => alpha-D-Galactose 1-phosphate. ATP + alpha-D-Galactose <=> ADP + alpha-D-Galactose 1-phosphate (R01092, EC 2.7.1.6). Catalysed by galactokinase: galK (BacF7301_15580).
* D-Glucosamine 6-phosphate => D-Fructose 6-phosphate. D-Glucosamine 6-phosphate + H2O <=> D-Fructose 6-phosphate + Ammonia (R00765, EC 3.5.99.6). Catalysed by glucosamine-6-phosphate deaminase: BacF7301_07065, BacF7301_10400, BacF7301_15135.
* UDP-N-acetyl-alpha-D-glucosamine <=> UDP-N-acetyl-D-mannosamine (R00420, EC 5.1.3.14). Catalysed by UDP-N-acetylglucosamine 2-epimerase (non-hydrolysing): wecB (BacF7301_16745), wecB (BacF7301_20325).
* N-Acetyl-D-glucosamine <=> N-Acetyl-D-mannosamine (R01207, EC 5.1.3.8). Catalysed by N-acylglucosamine 2-epimerase: BacF7301_16380, BacF7301_17655.
* N-Acetyl-D-glucosamine 6-phosphate => D-Glucosamine 6-phosphate. N-Acetyl-D-glucosamine 6-phosphate + H2O <=> D-Glucosamine 6-phosphate + Acetate (R02059, EC 3.5.1.25). Catalysed by N-acetylglucosamine-6-phosphate deacetylase: nagA (BacF7301_07070), nagA (BacF7301_19445), nagA (BacF7301_19450).
* D-Glucosamine => D-Glucosamine 6-phosphate. ATP + D-Glucosamine <=> ADP + D-Glucosamine 6-phosphate (R01961, EC 2.7.1.1). Catalysed by hexokinase: BacF7301_24245.
* Chitobiose => N-Acetyl-D-glucosamine. Chitobiose + H2O <=> 2 N-Acetyl-D-glucosamine (R00022, EC 3.2.1.52). Catalysed by hexosaminidase: BacF7301_02575, BacF7301_04030, BacF7301_04985, BacF7301_08595, BacF7301_11455, BacF7301_16465, BacF7301_16470, BacF7301_20695, BacF7301_23135, BacF7301_05895.
* N-Acetylmuramic acid 6-phosphate <=> N-Acetyl-D-glucosamine 6-phosphate. (R)-Lactate + N-Acetyl-D-glucosamine 6-phosphate <=> N-Acetylmuramic acid 6-phosphate + H2O (R08555, EC 4.2.1.126). Catalysed by N-acetylmuramic acid 6-phosphate etherase: murQ (BacF7301_07315).
* alpha-D-Glucose 6-phosphate <=> beta-D-Fructose 6-phosphate (R02740, EC 5.3.1.9). Catalysed by glucose-6-phosphate isomerase: BacF7301_25625.
* alpha-D-Glucose 6-phosphate <=> D-Fructose 6-phosphate (R13199, EC 5.3.1.9). Catalysed by glucose-6-phosphate isomerase: BacF7301_25625.
* 1,4-beta-D-Xylan => D-Xylose. D-Xylose + 1,4-beta-D-Xylan <=> 1,4-beta-D-Xylan + H2O (R01433, EC 3.2.1.37). Catalysed by xylan 1,4-beta-xylosidase: BacF7301_07195.
* UDP-L-arabinose <=> UDP-L-arabinofuranose (R09009, EC 5.4.99.9). Catalysed by UDP-galactopyranose mutase: glf.
* Arabinan => L-Arabinose. Arabinan + H2O <=> Arabinan + L-Arabinose (R01762, EC 3.2.1.55). Catalysed by alpha-L-arabinofuranosidase: BacF7301_15500; arabinoxylan arabinofuranohydrolase: BacF7301_07240, BacF7301_07190.
* GDP-L-fucose <=> GDP-4-dehydro-6-deoxy-D-mannose. GDP-L-fucose + NADP+ <=> GDP-4-dehydro-6-deoxy-D-mannose + NADPH + H+ (R05692, EC 1.1.1.271). Catalysed by GDP-L-fucose synthase: BacF7301_16645.
* D-Fructose => D-Fructose 6-phosphate. ATP + D-Fructose <=> ADP + D-Fructose 6-phosphate (R00760, EC 2.7.1.1, 2.7.1.4). Catalysed by hexokinase: BacF7301_24245; fructokinase: BacF7301_05690, BacF7301_23690.

[Other genes on the map]
* BacF7301_16375: N-acetylneuraminate lyase [K01639; EC 4.1.3.3]
* BacF7301_17650: N-acetylneuraminate lyase [K01639; EC 4.1.3.3]
* BacF7301_22365: N-acetylneuraminate lyase [K01639; EC 4.1.3.3]
* wecC (BacF7301_20330): UDP-N-acetyl-D-mannosamine dehydrogenase [K02472; EC 1.1.1.336]
* BacF7301_20300: polysaccharide biosynthesis protein [K15894; EC 4.2.1.115]
* gmd (BacF7301_16650): GDP-mannose 4,6-dehydratase [K01711; EC 4.2.1.47]

[Compounds on the reference map, across all species]
UDP-glucose; D-Glucose; UDP-N-acetyl-alpha-D-glucosamine; UDP-alpha-D-galactose; D-Fructose 6-phosphate; D-Fructose; GDP-mannose; D-Glucose 1-phosphate; CMP-N-acetylneuraminate; N-Acetyl-D-glucosamine; D-Mannose; UDP-glucuronate; D-Xylose; UDP-D-xylose; D-Glucuronate; UDP-N-acetyl-D-galactosamine; D-Arabinose; L-Arabinose; alpha-D-Glucose; N-Acetylneuraminate; D-Mannose 6-phosphate; GDP-L-fucose; D-Glucosamine; D-Galacturonate; D-Glucosamine 6-phosphate; N-Acetyl-D-glucosamine 6-phosphate; GDP-glucose; alpha-D-Galactose 1-phosphate; Chitin; ADP-glucose; CDP-glucose; UDP-D-galacturonate; D-Mannose 1-phosphate; N-Acetyl-D-mannosamine; alpha-D-Glucose 6-phosphate; Pectin; Chitosan; UDP-L-arabinose; GDP-D-mannuronate; alpha-D-Galactose; Ferricytochrome b5; Ferrocytochrome b5; L-Fucose; UDP-N-acetylmuramate; N-Acetyl-D-galactosamine; UDP-N-acetyl-D-mannosamine; CDP-4-dehydro-6-deoxy-D-glucose; GDP-4-dehydro-6-deoxy-D-mannose; UDP-apiose; Chitobiose; CDP-abequose; UDP-L-rhamnose; GDP-L-galactose; 1,4-beta-D-Xylan; Arabinan; N-Acetylmuramate; GDP-6-deoxy-D-talose; L-Fucose 1-phosphate; GDP-6-deoxy-D-mannose; N-Glycoloyl-neuraminate; CDP-3,6-dideoxy-D-glucose; CDP-3,6-dideoxy-D-mannose; CMP-N-glycoloylneuraminate; UDP-alpha-D-galactofuranose; beta-L-Arabinose 1-phosphate; 1-Phospho-alpha-D-galacturonate; UDP-4-dehydro-6-deoxy-D-glucose; N-Acetyl-D-mannosamine 6-phosphate; CDP-4-dehydro-3,6-dideoxy-D-glucose; N-Acetyl-alpha-D-glucosamine 1-phosphate; UDP-N-acetyl-2-amino-2-deoxy-D-glucuronate; UDP-2-acetamido-4-dehydro-2,6-dideoxyglucose; UDP-2-acetamido-4-amino-2,4,6-trideoxy-alpha-D-glucose; UDP-N-acetyl-3-(1-carboxyvinyl)-D-glucosamine; D-Glucuronate 1-phosphate; D-Glucosaminide; alpha-D-Glucosamine 1-phosphate; UDP-N-acetyl-D-mannosaminouronate; N-Acetylneuraminate 9-phosphate; D-Galactosamine 6-phosphate; UDP-6-sulfoquinovose; UDP-N-acetyl-D-galactosaminuronic acid; GDP-L-gulose; UDP-L-Ara4N; UDP-L-Ara4FN; UDP-L-Ara4O; Undecaprenyl phosphate alpha-L-Ara4FN; Undecaprenyl phosphate alpha-L-Ara4N; alpha-D-Arabinopyranose 1-phosphate; N-Acetylmuramic acid 6-phosphate; GDP-D-arabinopyranose; CDP-4-dehydro-3,6-dideoxy-D-glucose epimer; CDP-ascarylose; UDP-4-keto-rhamnose; N-Acetyl-alpha-D-galactosamine 1-phosphate; UDP-L-arabinofuranose; UDP-2,3-diacetamido-2,3-dideoxy-alpha-D-glucuronate; UDP-2,3-diacetamido-2,3-dideoxy-alpha-D-mannuronate; 1,6-Anhydro-N-acetyl-beta-muramate; UDP-2-acetamido-2,6-dideoxy-beta-L-arabino-hexos-4-ulose; UDP-4-amino-4,6-dideoxy-N-acetyl-beta-L-altrosamine; UDP-2,4-bis(acetamido)-2,4,6-trideoxy-beta-L-altropyranose; 2,4-Bis(acetamido)-2,4,6-trideoxy-beta-L-altropyranose; Pseudaminic acid; CMP-pseudaminic acid; UDP-N,N'-diacetylbacillosamine; UDP-2-acetamido-3-amino-2,3-dideoxy-alpha-D-glucuronate; UDP-2-acetamido-2-deoxy-alpha-D-ribo-hex-3-uluronate; N,N'-Diacetyllegionaminate; CMP-N,N'-diacetyllegionaminate; 2,4-Diacetamido-2,4,6-trideoxy-D-mannopyranose; GDP-4-amino-4,6-dideoxy-alpha-D-mannose; GDP-4-acetamido-4,6-dideoxy-alpha-D-mannose; 3-Deoxy-D-glycero-D-galacto-non-2-ulopyranosonate; N-Acetylmuramic acid alpha-1-phosphate; 3-Deoxy-D-glycero-D-galacto-non-2-ulopyranosonate 9-phosphate; CMP-3-deoxy-D-glycero-D-galacto-non-2-ulopyranosonate; alpha-D-Galactosamine 1-phosphate

[Modules complete in this genome]
* UDP-GlcA/GalA biosynthesis, UDP-Glc => UDP-GlcA => UDP-GalA (M00999)
* UDP-Galf biosynthesis, UDP-Glc => UDP-Galf (M01004)
* GDP-Man biosynthesis, Man => GDP-Man (M01015)
* GDP-L-Fuc biosynthesis, L-Fuc => GDP-L-Fuc (M01001)
* GDP-Man biosynthesis, Fru-6P => GDP-Man (M01000)

[Related pathways]
* Glycolysis / Gluconeogenesis; Pentose and glucuronate interconversions; Fructose and mannose metabolism; Galactose metabolism; Ascorbate and aldarate metabolism; Starch and sucrose metabolism; Polyketide sugar unit biosynthesis; Neomycin, kanamycin and gentamicin biosynthesis; Acarbose and validamycin biosynthesis; Lipopolysaccharide biosynthesis; Peptidoglycan biosynthesis
